Disease: lymphoproliferative syndrome 2
Species: Mus musculus
Database: Rat Genome Database disease ontology annotations
Description: A lymphoproliferative syndrome characterized by autosomal recessive inheritance, persistent symptomatic Epstein-Barr virus-associated viremia, hypogammaglobulinemia, and impairment in specific antibody function and that has material basis in homozygous mutation in the CD27 gene on chromosome 12p13.
Identifier: DOID:0060708
Synonyms: CD27 deficiency; LPFS2
Parent terms: is a autosomal recessive disease; is a lymphoproliferative syndrome
Evidence codes: ISO sequence orthology

Genes annotated directly (2):
- Cd27 (CD27 antigen): ISO from OMIM; ISO from ClinVar PMID:16199547
- Xiap (X-linked inhibitor of apoptosis): ISO from ClinVar PMID:25741868
